A KEGG organism pathway
Organism: Chloracidobacterium validum (Prokaryotes > Bacteria > Acidobacteriota > Chloracidobacterium)
Derived from the reference map by orthology, which does not show that the pathway is active here.

Interactions and regulation (reference wiring, genes placed by orthology):
- Key: -> activation, -| inhibition, => induced expression, =| repressed expression, --- binding, -+- dissociation, ..> indirect effect, -/- lost interaction, ... state change.
- beta-Lactam antibiotics -| J8C06_04560 [mrcA]; mrdA; J8C06_01255 [ftsI]; the complex of J8C06_04085 [acrB]/J8C06_04730 [acrB]/J8C06_13605 [acrB] + J8C06_04075 [acrA] group (J8C06_04075 [acrA], J8C06_04720 [acrA], J8C06_13600 [acrA], J8C06_14090 [acrA]) + J8C06_04705 [tolC]/J8C06_06030 [tolC]/J8C06_14080 [tolC]
- beta-Lactam antibiotics -> J8C06_00295 [ampG] (indirect effect)
- J8C06_00295 [ampG] -> nagZ (indirect effect)

Genes:
- J8C06_00295: AmpG family muropeptide MFS transporter [K08218]
- nagZ (J8C06_01500): beta-N-acetylhexosaminidase [K01207; EC 3.2.1.52]
- J8C06_04075: efflux RND transporter periplasmic adaptor subunit [K03585]
- J8C06_04720: efflux RND transporter periplasmic adaptor subunit [K03585]
- J8C06_13600: efflux RND transporter periplasmic adaptor subunit [K03585]
- J8C06_14090: efflux RND transporter periplasmic adaptor subunit [K03585]
- J8C06_04085: efflux RND transporter permease subunit [K18138]
- J8C06_04730: efflux RND transporter permease subunit [K18138]
- J8C06_13605: efflux RND transporter permease subunit [K18138]
- J8C06_04705: TolC family protein [K12340]
- J8C06_06030: TolC family protein [K12340]
- J8C06_14080: TolC family protein [K12340]
- J8C06_04560: PBP1A family penicillin-binding protein [K05366; EC 2.4.99.28, 3.4.16.4]
- mrdA (J8C06_01365): penicillin-binding protein 2 [K05515; EC 3.4.16.4]
- J8C06_01255: transpeptidase family protein [K03587; EC 3.4.16.4]

This pathway is beta-Lactam resistance - Chloracidobacterium validum.
KEGG pathway cvl01501
Class: Human Diseases > Drug resistance: antimicrobial
